Organism: Oryza sativa Japonica Group
Source: MapMan bin assignment (MapMan store resource 541)

Genes assigned to this bin (15):
LOC4327407, LOC9266065, LOC4324053, LOC4330073, LOC4335700, LOC4326840, LOC4344152, LOC4326839, LOC4350066, LOC4343226, LOC4330996, LOC4328060, LOC4337873, LOC4340344, LOC4338250

MapMan bin: Protein homeostasis > proteolysis > serine-type peptidase activities > S10-class serine carboxypeptidase (SCPL)
Identifier: 19.4.2.2
Parent bin: Protein homeostasis > proteolysis > serine-type peptidase activities
